Clusters of the STRING functional association network
Organism: Methanothermobacter thermautotrophicus str. Delta H

Arginine biosynthesis: argG, argD, argJ, argB, argH, argC
Carbohydrate catabolic process, and Pentose phosphate pathway: gap, tpiA, pgk, MTH_RS05245, MTH_RS00545, glmM, glmU, apgM1, fbp, pdxT, MTH_RS01865, apgM2, eno, rpiA, pdxS, deoC, serA
Carbohydrate catabolic process, and Sugar-phosphatase activity: gap, tpiA, pgk, MTH_RS00545, apgM1, fbp, apgM2, eno, deoC, serA
Glycolysis: gap, tpiA, pgk, fbp, eno
Ribosome: eIF1A, rpl30e, rps12, fusA, rpl10e, rpl21e, rpl14, rps15, rpl24, rps3ae, rps4e, rpl18a, eif6, rpl31e, rpl39e, rps19e, rpl11, rpl10, rpl12, rpl5, rps14, rpl32e, rpl19e, rpl18, rps5, rpl30, rpl7ae, rpl24e, infB, rpl15, rps6e, rps24e, rpl34e, rpl3, rpl14e, rps13, rps4, rps11, rpl18e, rpl4, rps2, rpl23, rpl40e, rpl2, rpl37e, rpl37ae, rpl15e, rps19, rpl22, rps17e, eif5a, rps3, rpl29
Amine-lyase activity, and Streptomycin biosynthesis: MTH_RS05245, glmM, glmU, pdxT, MTH_RS01865, rpiA, pdxS
Structural molecule activity: eIF1A, rps12, fusA, rpl21e, rps15, rps3ae, rps4e, rpl31e, rps19e, rpl11, rpl12, rpl5, rps14, rpl19e, rps5, rpl30, rpl24e, infB, rpl15, rps6e, rps24e, rpl14e, rps13, rps4, rps11, rpl18e, rps2, rpl40e, rps19, rpl22, rps17e, eif5a, rps3
